A KEGG organism pathway
Organism: Marinomonas arctica (Prokaryotes > Bacteria > other Gammaproteobacteria > Marinomonas)
Genes are placed on KEGG's reference pathway by orthology. The organism may not use every step.

Reaction sequence 1:
(1) GDP-mannose => GDP-4-dehydro-6-deoxy-D-mannose. GDP-mannose <=> GDP-4-dehydro-6-deoxy-D-mannose + H2O (R00888, EC 4.2.1.47). Catalysed by GDPmannose 4,6-dehydratase: gmd (IBG28_16585).
(2) GDP-4-dehydro-6-deoxy-D-mannose => GDP-L-fucose. GDP-L-fucose + NADP+ <=> GDP-4-dehydro-6-deoxy-D-mannose + NADPH + H+ (R05692, EC 1.1.1.271). Catalysed by GDP-L-fucose synthase: IBG28_16580.

Reaction sequence 2 (genes listed for only part of it):
(1) D-Mannose => D-Mannose 6-phosphate. Reaction R01326. No gene is listed for this step.
(2) D-Mannose 6-phosphate <=> D-Mannose 1-phosphate (R01818, EC 5.4.2.8). Catalysed by phosphomannomutase: IBG28_16490.
(3) D-Mannose 1-phosphate => GDP-mannose. GTP + D-Mannose 1-phosphate <=> Diphosphate + GDP-mannose (R00885, EC 2.7.7.13). Catalysed by mannose-1-phosphate guanylyltransferase: IBG28_16495.

Further reactions:
  D-Fructose => D-Fructose 6-phosphate. ATP + D-Fructose <=> ADP + D-Fructose 6-phosphate (R00760, EC 2.7.1.4). Catalysed by fructokinase: IBG28_20380.
  D-Fructose 1,6-bisphosphate => D-Fructose 6-phosphate. D-Fructose 1,6-bisphosphate + H2O <=> D-Fructose 6-phosphate + Orthophosphate (R00762, EC 3.1.3.11). Catalysed by fructose-1,6-bisphosphatase I: IBG28_19540.
  D-Fructose 1,6-bisphosphate <=> D-Glyceraldehyde 3-phosphate. D-Fructose 1,6-bisphosphate <=> Glycerone phosphate + D-Glyceraldehyde 3-phosphate (R01068, EC 4.1.2.13). Catalysed by fructose-bisphosphate aldolase, class II: IBG28_20230.
  D-Glyceraldehyde 3-phosphate <=> Glycerone phosphate (R01015, EC 5.3.1.1). Catalysed by triosephosphate isomerase (TIM): IBG28_15970.
  D-Fructose 1-phosphate <=> Glycerone phosphate + D-Glyceraldehyde (R02568, EC 4.1.2.13). Catalysed by fructose-bisphosphate aldolase, class II: IBG28_20230.
  2-(alpha-D-Mannosyl)-3-phosphoglycerate => 2-O-(alpha-D-Mannosyl)-D-glycerate. 2-(alpha-D-Mannosyl)-3-phosphoglycerate + H2O <=> 2-O-(alpha-D-Mannosyl)-D-glycerate + Orthophosphate (R05790, EC 3.1.3.70). Catalysed by mannosyl-3-phosphoglycerate phosphatase: IBG28_12670.
  L-Rhamnose <=> L-Rhamnulose (R02437, EC 5.3.1.14). Catalysed by L-rhamnose isomerase / sugar isomerase: rhaI (IBG28_03835).
  alpha-D-Glucose <=> D-Fructose (R00878, EC 5.3.1.5). Catalysed by xylose isomerase: xylA (IBG28_08385).
  Mannitol <=> D-Fructose. Mannitol + NAD+ <=> D-Fructose + NADH + H+ (R00868, EC 1.1.1.11). Catalysed by D-arabinitol 4-dehydrogenase: IBG28_04255.
  D-Mannitol 1-phosphate <=> Mannitol. D-Mannitol 1-phosphate + H2O <=> Mannitol + Orthophosphate (R02167, EC 3.1.3.22). Catalysed by mannitol-1-/sugar-/sorbitol-6-/2-deoxyglucose-6-phosphatase: hxpB (IBG28_02705).

Name of this pathway: Fructose and mannose metabolism - Marinomonas arctica
KEGG pathway mard00051
Class: Metabolism > Carbohydrate metabolism

Modules complete in this genome:
  GDP-L-Fuc biosynthesis, GDP-Man => GDP-L-Fuc (M01016)
